Exchange and demand reactions in Amycolatopsis balhimycina FH 1894 DSM 44591
Subsystem of EMBL GEMs Amycolatopsis balhimycina FH 1894 DSM 44591, a genome-scale metabolic model of Amycolatopsis balhimycina FH 1894 DSM 44591. It holds 195 reactions.

Boundary reactions, extracellular space, both ways: (S)-Propane-1,2-diol; D-Glucose; H2O; 2-Dehydro-D-gluconate; H+; 2 Hydroxymethyl phenol; 2-Phosphoglycolate; 3 Hydroxyphenylacetic acid; L-alanine-D-glutamate-meso-2,6-diaminoheptanedioate; 4-Hydroxybenzaldehyde; Chloride; L-alanine-D-glutamate-meso-2,6-diaminoheptanedioate-D-alanine; L-Arabinose; Alpha-L-Arabinan (3 subunits); L Arabinitol; 4-Aminobutanoate; Acetaldehyde; N-Acetyl-D-glucosamine; Choline; Phosphate; Acetyl-cystine-bimane; Adenosine; Inosine; Ammonium; Acetamide; 2-Oxoglutarate; L-Malate; D-Alanyl-D-alanine; L-Asparagine; D-Alanine; L-Glutamine; L-Threonine; L-Arginine; Allantoin; AMP; Cys-Gly; Maltose; N-Acetyl-D-glucosamine(anhydrous)N-Acetylmuramic acid; D Arabinose; Fe3+; Arbutin; L-Lysine; Ornithine; L-Ascorbate; L-Aspartate; Potassium; L-Proline; Beta-Alanine; Cellobiose; Methanol; Alpha Methyl D glucoside; Beta Methylglucoside; Bimane; R R 2 3 Butanediol; Butanesulfonate; Butanesulfonate; Benzyl alcohol; Benzoate; Calcium; Catechol; Cellulose (n=4 repeating units); N,N'-diacetylchitobiose; Citrate; Magnesium; Mn2+; Co2+; Zinc; Succinate; CMP; CO2; L-Carnitine; Cytosine; Cu2+; Cu+; O2; L-Glutamate; Diacetyl; Deoxyadenosine; DAMP; Decanoate (n-C10:0); DCMP; Deoxycytidine; 2-Dehydro-3-deoxy-D-gluconate; DGMP; Deoxyguanosine; D-Lactate; DTMP; Celluose (n=500 repeating units, beta-1,4 glc); Ethanolamine; Ethanesulfonate; Ethanesulfonate; Fe2+; Enterochelin; Folate; D-Fructose; L-Fucose; Fumarate; Sn-Glycero-3-phosphoethanolamine; D-Galactose; D-Galactarate; D-Glucosamine; Reduced glutathione; D-Gluconate; D-Glucarate; D-Glucuronate; Beta-1,3/1,4-glucan (Barley, n=1500, Glc beta1->3,4 Glc); Beta-1,3/1,4-glucan (Barley, n=6, Glc beta1->3,4 Glc); Beta-1,3/1,4-glucan (Barley, n=4, Glc beta1->3,4 Glc); Glycerol 3-phosphate; D-Glyceraldehyde; Glycine betaine; Glycolate; Glycerol; GMP; Guanosine; Guanine; Hydrogen sulfide; 3-hydroxycinnamic acid; Protoheme; Hexanesulfonate; L-Histidine; 4-Hydroxyphenylacetate; 3-(3-hydroxy-phenyl)propionate; Hydroquinone; Hypoxanthine; Taurine; Isobutyrate; Isocitrate; Indole 3 acetaldehyde; L-Isoleucine; IMP; Myo-Inositol; Isethionic acid; Isethionate; Alpha L Arabinan; Lactose; L-Lactate; Laminaribiose; Laminarin (n=30 repeat units, beta -1,3 glc); D-Malate; Maltoheptaose; Mannotetraose; Undecaprenyl-diphospho-N-acetylmuramoyl-(N-acetylglucosamine)-L-ala-D-glu-meso-2,6-diaminopimeloyl-D-ala-D-ala; Undecaprenyl diphosphate; Methanesulfonate; Nitrite; UMP; Oxaloacetate; Undecaprenyl diphosphate galactose-rhamnose-mannose-abequose-acetyl; Octanoate (n-C8:0).

Boundary reactions, extracellular space, both ways: Orotate; Phenylacetic acid; Phthiocerol dimycocerosate A (Mtb); (R)-Pantothenate; Propionate (n-C3:0); L-Prolinylglycine; Putrescine; P-methyltoluene; Pyruvate; Sulfate; Urate; L-Valine; Raffinose; Ribitol; Spermidine; Urea; D-Ribose; L-Rhamnose; Salmochelin-S4; Salicin; D-Sorbitol; Shikimate; Sulfur; Sulfoacetate; Sulfoacetate; D-tartrate; L-tartrate; Thiamin; Thymidine; Trehalose; Undecaprenyl phosphate; Uracil; Vanillin; Xanthine; Xanthosine 5'-phosphate; Xanthosine; Xylan (12 backbone units, 3 glcur side chain); Xylan (4 backbone units, 1 glcur side chain); Xylan (8 backbone units, 2 glcur side chain); Xylotriose; D-Xylose; Xylobiose.

Boundary reactions, cytosol, leaves the system: 4-Hydroxy-benzyl alcohol; 5'-deoxyribose; Siroheme.